Thiamine diphosphate biosynthesis in Mucor circinelloides 1006PhL

Class: Cofactor biosynthesis. Proteins placed by automatic annotation (unreviewed entries).

Sub-pathway: thiamine diphosphate from thiamine
Step 1 of 1: thiamine diphosphokinase (EC 2.7.6.2). Genes: HMPREF1544_04856 (S2JEW1)
  thiamine + ATP = thiamine diphosphate + AMP + H(+) [RHEA:11576]

Sub-pathway: thiamine phosphate from 4-amino-2-methyl-5-diphosphomethylpyrimidine and 4-methyl-5-(2-phosphoethyl)-thiazole
Step 1 of 1: thiamine phosphate synthase (EC 2.5.1.3); hydroxyethylthiazole kinase (EC 2.7.1.50). Genes: HMPREF1544_04228 (S2JKF1)
  2-[(2R,5Z)-2-carboxy-4-methylthiazol-5(2H)-ylidene]ethyl phosphate + 4-amino-2-methyl-5-(diphosphooxymethyl)pyrimidine + 2 H(+) = thiamine phosphate + CO2 + diphosphate [RHEA:47844]
  4-methyl-5-(2-phosphooxyethyl)-thiazole + 4-amino-2-methyl-5-(diphosphooxymethyl)pyrimidine + H(+) = thiamine phosphate + diphosphate [RHEA:22328]
  2-(2-carboxy-4-methylthiazol-5-yl)ethyl phosphate + 4-amino-2-methyl-5-(diphosphooxymethyl)pyrimidine + 2 H(+) = thiamine phosphate + CO2 + diphosphate [RHEA:47848]
  5-(2-hydroxyethyl)-4-methylthiazole + ATP = 4-methyl-5-(2-phosphooxyethyl)-thiazole + ADP + H(+) [RHEA:24212]

Not placed at a step:
Member. Genes: HMPREF1544_07755 (S2JAP2)
  N(6)-(pyridoxal phosphate)-L-lysyl-[4-amino-5-hydroxymethyl-2-methylpyrimidine phosphate synthase] + L-histidyl-[4-amino-5-hydroxymethyl-2-methylpyrimidine phosphate synthase] + 2 Fe(3+) + 4 H2O = L-lysyl-[4-amino-5-hydroxymethyl-2-methylpyrimidine phosphate synthase] + (2S)-2-amino-5-hydroxy-4-oxopentanoyl-[4-amino-5-hydroxymethyl-2-methylpyrimidine phosphate synthase] + 4-amino-2-methyl-5-(phosphooxymethyl)pyrimidine + 3-oxopropanoate + 2 Fe(2+) + 2 H(+) [RHEA:65756]
